MapMan bin: RNA biosynthesis > transcriptional regulation > transcription factor (HRT)
Species: Hordeum vulgare
Database: MapMan bin assignment (PLAZA 5.0)
Identifier: 15.5.40
Parent bin: RNA biosynthesis > transcriptional regulation

Genes assigned to this bin (1):
- Horvu_MOREX_2H01G239100
